Organism: Methylobacillus rhizosphaerae. Proteins placed by automatic annotation (unreviewed entries).

Sub-pathway: 3-deoxy-D-manno-octulosonate from D-ribulose 5-phosphate
Step 2 of 3: 3-deoxy-8-phosphooctulonate synthase (EC 2.5.1.55). Genes: kdsA (SAMN05192560_2039, A0A239AQF6)
  D-arabinose 5-phosphate + phosphoenolpyruvate + H2O = 3-deoxy-alpha-D-manno-2-octulosonate-8-phosphate + phosphate [RHEA:14053]

Pathway: 3-deoxy-D-manno-octulosonate biosynthesis (carbohydrate biosynthesis) in Methylobacillus rhizosphaerae.
